Pathway: Chlorocyclohexane and chlorobenzene degradation - Candidatus Thiothrix singaporensis
KEGG pathway this00361
Organism: Candidatus Thiothrix singaporensis (Prokaryotes > Bacteria > other Gammaproteobacteria > Thiothrix)
Genes are placed on KEGG's reference pathway by orthology. The organism may not use every step.
Class: Metabolism > Xenobiotics biodegradation and metabolism

Benzene degradation, benzene => catechol (module M00548, complete in this genome)
1. Benzene => Phenol. Benzene + Oxygen + NADH + H+ <=> Phenol + NAD+ + H2O (R10042, EC 1.14.13.244). Catalysed by phenol/toluene 2-monooxygenase (NADH) P3/A3: HZT40_13285; phenol/toluene 2-monooxygenase (NADH) P1/A1: HZT40_13275; phenol/toluene 2-monooxygenase (NADH) P2/A2: HZT40_13280; phenol/toluene 2-monooxygenase (NADH) P4/A4: HZT40_13290; phenol/toluene 2-monooxygenase (NADH) P5/A5: HZT40_13300; phenol/toluene 2-monooxygenase (NADH) P0/A0: HZT40_13270.
2. Phenol => Catechol. Phenol + Oxygen + NADH + H+ <=> Catechol + NAD+ + H2O (R10043, EC 1.14.13.244). Catalysed by phenol/toluene 2-monooxygenase (NADH) P3/A3: HZT40_13285; phenol/toluene 2-monooxygenase (NADH) P1/A1: HZT40_13275; phenol/toluene 2-monooxygenase (NADH) P2/A2: HZT40_13280; phenol/toluene 2-monooxygenase (NADH) P4/A4: HZT40_13290; phenol/toluene 2-monooxygenase (NADH) P5/A5: HZT40_13300; phenol/toluene 2-monooxygenase (NADH) P0/A0: HZT40_13270.

Further reactions
* 4-Chlorocatechol => 5-Chloro-2-hydroxymuconic semialdehyde. 4-Chlorocatechol + Oxygen <=> 5-Chloro-2-hydroxymuconic semialdehyde (R05406, EC 1.13.11.2). Catalysed by catechol 2,3-dioxygenase: HZT40_03385.

Modules complete in this genome
* Benzene degradation, benzene => catechol (M00548)
